Organism: Coccomyxa subellipsoidea C-169
Source: CsubellipsoideaCyc 1.0 (computationally predicted pathway/genome database)

Reaction steps:
1. 3-methyl-2-oxobutanoate + a [BCAA dehydrogenase E2 protein] N6-lipoyl-L-lysine + H+ => an [apo BCAA dehydrogenase E2 protein] N6-S-[2-methylpropanoyl]dihydrolipoyl-L-lysine + CO2 (EC 1.2.4.4)
   enzyme: 3-methyl-2-oxobutanoate dehydrogenase, encoded by 38513, 37567; evidence: computational
   follows step 3
2. an [apo BCAA dehydrogenase E2 protein] N6-S-[2-methylpropanoyl]dihydrolipoyl-L-lysine + coenzyme A <=> isobutanoyl-CoA + an [apo BCAA dehydrogenase E2 protein] N6-dihydrolipoyl-L-lysine (EC 2.3.1.168)
   enzyme: dihydrolipoyllysine-residue (2-methylpropanoyl)transferase, encoded by 37567, 55557; evidence: computational
3. an [apo BCAA dehydrogenase E2 protein] N6-dihydrolipoyl-L-lysine + NAD+ <=> a [BCAA dehydrogenase E2 protein] N6-lipoyl-L-lysine + NADH + H+ (EC 1.8.1.4)
   enzyme: dihydrolipoamide dehydrogenase, encoded by 37567; evidence: computational

Genes (5): 38513, 37567, 55557, 35270, 67663

The pathway described above is: 2-oxoisovalerate decarboxylation to isobutanoyl-CoA

Identifier: PWY-5046
Synonyms: 2-oxo acid dehydrogenase complex; branched-chain α-keto acid dehydrogenase complex
Pathway class: Respiration
Evidence: computational

Summary:
Supporting evidence for this pathway in Coccomyxa subellipsoidea C-169: This pathway is on the list of Common Viridiplantae Pathways, which includes pathways that are thought to be present in all or most Viridiplantae species including algae. 

Summary from MetaCyc:

General Background

2-oxo acid dehydrogenase complexes convert 2-oxo acids to the corresponding acyl-CoA derivatives and produce NADH and CO2 in an irreversible reaction. Five members of this family are known at present, including the pyruvate dehydrogenase complex (PDHC), the 2-oxoglutarate dehydrogenase complex (OGDHC), the branched-chain α-keto acid dehydrogenase complex (BCDHC - this pathway), the glycine cleavage complex (GDHC), and the acetoin dehydrogenase complex (ADHC). They all function at strategic points in (usually aerobic) catabolic pathways and are subject to stringent control [PMID 9655933].

With the exception of GDHC, the 2-oxo acid dehydrogenase complexes share a common structure. They consist of three main components, namely a 2-oxo acid dehydrogenase (E1), a dihydrolipoamide acyltransferase (E2), and dihydrolipoamide dehydrogenase (E3). In Gram-positive bacteria and mitochondria, the E1 component is a heterodimer composed of two subunits, while in Gram-negative bacteria it is made of a single type of subunit.

In all cases described so far, many copies of each subunit assemble to form the full complex. For example, the Escherichia coli pyruvate dehydrogenase comprises 24, 24, and 12 units of the E1, E2, and E3 components, respectively. The core of the complex is made of either 24 (Gram-negative bacteria) or 60 (mitochondria) E2 units, which contain the lipoyl active site in the form of lipoyllysine, as well as binding sites for the other two subunits. E1, which contains a thiamine diphosphate cofactor, catalyzes the binding of the 2-oxo acid to the lipoyl group of E2, which then transfers an acyl group (the nature of the acyl group depends on the particular enzyme) to coenzyme A, forming an acyl-CoA. During this transfer, the lipoyl group is reduced to dihydrolipoyl. E3 then transfers the protons to NAD, forming NADH and restoring the dihydrolipoyllysine group back to lipoyllysine..

Cryoelectron microscopy of PDHC from Geobacillus stearothermophilus [PMID 12411477] and ox kidney [PMID 11752427] has revealed that the E2 inner core is surrounded by an outer shell of E1 and E3 components, with the lipoyl domains confined to the annular space between them where they must make successive journeys between the three types of active sites (E1-E3), which are physically far apart [PMID 12795594].

About This Pathway

In the pathway illustrated here 3-methyl-2-oxobutanoate, a transamination product of L-valine, is used as an example for the 2-oxo acid substrate of the branched-chain dehydrogenase complex (BCDHC). This reaction is summarized by the EC entry 1.2.1.25

3-methyl-2-oxobutanoate + coenzyme A + NAD+ => isobutanoyl-CoA + CO2 + NADH. 

BCDHC can also recognize 4-methyl-2-oxopentanoate and (S)-3-methyl-2-oxopentanoate (which are the transamination products of L-leucine and L-isoleucine, respectively), and plays a key role in the degradation of L-valine, L-leucine, and L-isoleucine.
